Pathway: altered insulin responsive facilitative sugar transporter mediated glucose transport pathway
Species: Pan paniscus
Database: Rat Genome Database Pathway Ontology annotations
Description: An insulin responsive facilitative sugar transporter mediated glucose transport pathway that deviates from what its normal course should be. Alterations in the pathway can manifest in insulin resistance, a hallmark of type 2 diabetes.
Identifier: PW:0000692
Parent terms: is a insulin responsive facilitative sugar transporter mediated glucose transport pathway; is a altered facilitative sugar transporter mediated glucose transport pathway
Evidence codes: ISO sequence orthology

Genes annotated directly (2):
- TBC1D4 (TBC1 domain family member 4): ISO PMID:19470471
- AKT2 (AKT serine/threonine kinase 2): ISO PMID:21979934
